Protein ubiquitination in Lachnellula hyalina

Class: Protein modification. Proteins placed by automatic annotation (unreviewed entries).

Other members. Genes: rkr1 (LHYA1_G008256, A0A8H8QUX3), rad18 (LHYA1_G005699, A0A8H8QZ83), sconC (LHYA1_G005550, A0A8H8R0S9), LHYA1_G004717 (A0A8H8R1D6), B11B22.010 (LHYA1_G006463, A0A8H8R1F1), LHYA1_G005293 (A0A8H8R2H5), ubr11 (LHYA1_G003066, A0A8H8R3S1), Rbx1 (LHYA1_G002277, A0A8H8R797), ufd2 (LHYA1_G000612, A0A8H8R8S9), UBA1 (LHYA1_G000720, A0A8H8RBA8), RSP5_0 (LHYA1_G008726, A0A8H8TVV7), BRE1 (LHYA1_G008184, A0A8H8TW94), Prpf19 (LHYA1_G001833, A0A8H8U2W2)
